Organism: Variovorax paradoxus. Proteins placed by automatic annotation (unreviewed entries).

Sub-pathway: D-ribose 5-phosphate from beta-D-ribopyranose
Step 1 of 2: D-ribose pyranase (EC 5.4.99.62). Genes: rbsD (VPARA_15650, A0A0H2M547)
  beta-D-ribopyranose = beta-D-ribofuranose [RHEA:25432]
Step 2 of 2: ribokinase (EC 2.7.1.15). Genes: rbsK2 (VPARA_43630, A0A0H2LXI9), rbsK1 (VPARA_15660, A0A0H2ML32)
  D-ribose + ATP = D-ribose 5-phosphate + ADP + H(+) [RHEA:13697]

Pathway: D-ribose degradation (carbohydrate metabolism) in Variovorax paradoxus.
